Organism: Physcomitrium patens
Source: MapMan bin assignment (MapMan store resource 542)

Genes assigned to this bin (1):
- q6yxn1|psbh_phypa

MapMan bin: Photosynthesis > photophosphorylation > photosystem II > PS-II complex > component PsbH
Identifier: 1.1.1.2.3
Parent bin: Photosynthesis > photophosphorylation > photosystem II > PS-II complex
